Organism: Paracoccus halophilus. Proteins placed by automatic annotation (unreviewed entries).

Other members. Genes: lspA (IT41_17410, A0A099EVS9), lspA (IT41_17395, A0A099EX13)

Pathway: lipoprotein biosynthesis (signal peptide cleavage) (protein modification) in Paracoccus halophilus.
